One subsystem of 1945581.3 (emmamglass/ProbioticsAndWomensHealth), a genome-scale metabolic model of Chryseobacterium mucoviscidosis: 8 reactions and 10 genes.
The model file names no subsystems; reactions are grouped by the subsystem or pathway that their identifiers have in BiGG, VMH, KEGG or MetaCyc, so a group may be only a fragment of its pathway.
The model names genes by KEGG entries, such as cih:ATE47_06930. These are probably homologs, not this organism's own genes.

1. 2,5-dioxopentanoate:NADP+ 5-oxidoreductase, EC 1.2.1.26, 1.2.1.3
   2,5-Dioxopentanoate + H2O + NADP ⇌ NADPH + 2-Oxoglutarate + 2 H+  (cytosol)
   Genes: cih:ATE47_06930 or say:TPY_1318 or csha:EG350_10385 or sld:T261_0279

2. D-Altronate:NAD+ 3-oxidoreductase, EC 1.1.1.58
   D-Altronate + NAD ⇌ D-Tagaturonate + NADH + H+  (cytosol)
   Genes: csha:EG350_04030

3. D-Galacturonate aldose-ketose-isomerase, EC 5.3.1.12
   galacturonate ⇌ D-Tagaturonate  (cytosol)
   Genes: cil:EG358_04685

4. 5-Dehydro-4-deoxy-D-glucuronate ketol-isomerase, EC 5.3.1.17
   5-Dehydro-4-deoxy-D-glucuronate ⇌ 2,5-Diketo-3-deoxy-D-gluconate  (cytosol)
   Genes: cil:EG358_04675

5. 2-Dehydro-3-deoxy-D-gluconate:NAD+ 5-oxidoreductase, EC 1.1.1.125, 1.1.1.127
   NAD + 2-keto-3-deoxygluconate ⇌ 2,5-Diketo-3-deoxy-D-gluconate + NADH + H+  (cytosol)
   Genes: plen:EIM92_12030

6. L-ribulose-5-phosphate 4-epimerase, EC 5.1.3.4
   L-ribulose-5-phosphate ⇌ D-Xylulose5-phosphate  (cytosol)
   Genes: myr:MYRA21_3191

7. D-Altronate Hydro-Lyase (2-Dehydro-3-Deoxy-D-Gluconate-Forming), EC 4.2.1.7
   D-Altronate → 2-keto-3-deoxygluconate + H2O  (cytosol)
   Genes: csha:EG350_04035

8. D-glucuronate aldose-ketose-isomerase, EC 5.3.1.12
   beta-D-Glucuronic acid ⇌ D-Fructuronate  (cytosol)
   Genes: cil:EG358_04685

Genes: cih:ATE47_06930, say:TPY_1318, csha:EG350_10385, sld:T261_0279, csha:EG350_04030, cil:EG358_04675, myr:MYRA21_3191, csha:EG350_04035, plen:EIM92_12030, cil:EG358_04685

Subsystem: Pentose and glucuronate interconversions